Organism: Brassica rapa
Source: MapMan bin assignment (PLAZA 5.0)

Component SecA2 (1):
BraA08t34819Z

Component SecY2 (1):
BraA03t11033Z

Component SecE2 (1):
BraA08t34374Z

MapMan bin: Protein translocation > chloroplast > inner envelope Sec2 post-import insertion system
Identifier: 23.1.4
Parent bin: Protein translocation > chloroplast
Child terms with annotated genes: Protein translocation > chloroplast > inner envelope Sec2 post-import insertion system > component SecA2 (1); Protein translocation > chloroplast > inner envelope Sec2 post-import insertion system > component SecY2 (1); Protein translocation > chloroplast > inner envelope Sec2 post-import insertion system > component SecE2 (1)
